MapMan bin: Secondary metabolism > terpenoids > methylerythritol phosphate (MEP) pathway > 4-hydroxy-3-methylbut-2-enyl diphosphate reductase
Species: Panicum hallii
Database: MapMan bin assignment (PLAZA 5.0)
Identifier: 9.1.2.8
Parent bin: Secondary metabolism > terpenoids > methylerythritol phosphate (MEP) pathway

Genes assigned to this bin (2):
- Pahal.9G101100
- Pahal.9G101000
